Organism: Gallus gallus

Receptors in cell-cell communication lists:
NMUR1 (Neuromedin-U receptor 1): listed by ConnectomeDB2025; inferred from the human pair; PMID 15635449
NMUR2 (Neuromedin-U receptor 2): listed by ConnectomeDB2025; inferred from the human pair; PMID 15635449

Ligand: NMS